Spermidine biosynthesis in Micromonospora arborensis

Class: Amine and polyamine biosynthesis. Proteins placed by automatic annotation (unreviewed entries).

Sub-pathway: spermidine from putrescine
Step 1 of 1: spermidine synthase (EC 2.5.1.16). Genes: speE (C7C45_07130, A0A318NS26)
  S-adenosyl 3-(methylsulfanyl)propylamine + putrescine = S-methyl-5'-thioadenosine + spermidine + H(+) [RHEA:12721]
